Organism: Streptomyces antioxidans. Proteins placed by automatic annotation (unreviewed entries).

Member: maltokinase (EC 2.7.1.175). Genes: VT50_0215650 (A0A1V4D4Y8)
  D-maltose + ATP = alpha-maltose 1-phosphate + ADP + H(+) [RHEA:31915]
Other members. Genes: glgB (VT50_0227055, A0A1V4CZN7)

Pathway: glycogen biosynthesis (glycan biosynthesis) in Streptomyces antioxidans.
